EMBL GEMs Oceanicaulis alexandrii DSM 11625: genome-scale metabolic model of Oceanicaulis alexandrii DSM 11625
Built automatically with CarveMe from the RefSeq genome (Machado et al. 2018, PMID 30192979).

The model has 1404 reactions, 1067 metabolites and 574 genes. Metabolites by compartment: cytosol 760, periplasm 162, extracellular space 145.
The model file names no subsystems; reactions are grouped by the subsystem or pathway that their identifiers have in BiGG, VMH, KEGG or MetaCyc, so a group may be only a fragment of its pathway.

Subsystems (reactions, genes):
- Exchange and demand reactions: 148, 0
- Cofactor and Prosthetic Group Biosynthesis: 121, 95
- Cell Envelope Biosynthesis: 118, 46
- Glycerophospholipid metabolism: 101, 13
- Transport, Inner Membrane: 99, 16
- Nucleotide Salvage Pathway: 79, 42
- Transport, Outer Membrane Porin: 69, 2
- Alternate Carbon Metabolism: 49, 34
- Membrane Lipid Metabolism: 49, 31
- Transport: 43, 24
- Arginine and proline metabolism: 29, 22
- Inorganic Ion Transport and Metabolism: 26, 15
- Transport, extracellular: 25, 12
- Transport, Outer Membrane: 23, 15
- Murein Recycling: 23, 14
- Purine and Pyrimidine Biosynthesis: 20, 20
- Tyrosine, Tryptophan, and Phenylalanine Metabolism: 19, 22
- Valine, leucine, and isoleucine metabolism: 18, 14
- Oxidative Phosphorylation: 17, 20
- Glycolysis / Gluconeogenesis: 15, 12
- Histidine metabolism: 15, 17
- Lipopolysaccharide Biosynthesis / Recycling: 15, 13
- Reactions with no subsystem: 14, 13
- PHAs Metabolism: 14, 1
- Methionine Metabolism: 12, 12
- Folate Metabolism: 12, 9
- Murein Biosynthesis: 12, 8
- Threonine and Lysine Metabolism: 11, 13
- Cysteine Metabolism: 10, 17
- Citric Acid Cycle: 9, 8
- Pyruvate metabolism: 8, 4
- Glycine and Serine Metabolism: 8, 7
- 4 hydroxyphenylacetate catabolism: 7, 1
- Vitamins and Cofactor Biosynthesis: 6, 3
- Alanine and Aspartate Metabolism: 6, 6
- Carbohydrates and related molecules: 6, 3
- Lysine metabolism: 6, 5
- Amino acids and related molecules: 6, 4
- Pentose phosphate pathway: 6, 5
- Tyrosine metabolism: 5, 3
- Aromatic Compounds Degradation, B Ketoadipate pathway: 5, 2
- Anaplerotic Reactions: 5, 6
- Lipids: 4, 1
- Nitrogen metabolism: 4, 2
- Methylglyoxal Metabolism: 4, 3
- Fatty acid activation: 4, 4
- Glutamate metabolism: 4, 6
- Glycine, serine, alanine, and threonine metabolism: 4, 4
- Fatty Acid Degradation: 3, 4
- Nucleotides and nucleic acids: 3, 4
- Nucleotide Metabolism: 3, 3
- Amino Acid Metabolism: 3, 2
- Redox Metabolism: 3, 3
- Purine metabolism: 3, 0
- Membrane bioenergetics: 3, 1
- Folate biosynthesis: 3, 3
- Valine, leucine and isoleucine degradation: 3, 4
- Nucleotides: 2, 3
- TCA cycle: 2, 3
- Glycerolipid metabolism: 2, 2
- Sulfur metabolism: 2, 3
- Aromatic Compound degradation: 2, 0
- Other Amino Acid Metabolism: 2, 3
- Riboflavin metabolism: 2, 2
- Phosphate and sulfur: 2, 0
- Galactose metabolism: 2, 0
- Putative Transporters: 2, 1
- Pyrimidine metabolism: 2, 1
- NAD Metabolism: 2, 1
- Biomass and maintenance functions: 2, 2
- Central Metabolism: 2, 3
- Gluconeogenesis: 2, 1
- Respiration: 2, 2
- Aminosugars metabolism: 1, 0
- Coenzymes and prosthetic groups: 1, 1
- Purine metabolism (De novo): 1, 2
- IMP Biosynthesis: 1, 2
- Stickland Reaction: 1, 0
- Ubiquinone Biosynthesis: 1, 1
- ATP-driven transport: 1, 0
- ARG transport: 1, 0
- Glycine, serine and threonine metabolism: 1, 0
- Cellulose Metabolism: 1, 0
- Other function: 1, 1
- Fatty Acid Metabolism: 1, 1
- Membrane Metabolism: 1, 0
- Glyoxylate and dicarboxylate metabolism: 1, 1
- Glyoxylate Metabolism: 1, 0
- Butanoate metabolism: 1, 1
- Terpenoid backbone biosynthesis: 1, 1
- Citrate cycle (TCA cycle): 1, 1
- Channel-type facilitator: 1, 3
- Polyprenyl Metabolism: 1, 1
- Inositol phosphate metabolism: 1, 1
- 1 2 Propanediol Catabolism: 1, 1
- Inositol Metabolism: 1, 1
- Energy Metabolism: 1, 1
- Other: 1, 0
- Glutathione metabolism: 1, 1
- Aromatic Acid Breakdown: 1, 1
- Vitamin B6 metabolism: 1, 1
- Alternate Carbon source: 1, 0
- Oxidoreduction of electron transfer metabolites: 1, 1
- Cofactor and Prosthetic Group Metabolism: 1, 3
- Aminosugar metabolism: 1, 1

Biomass reaction Biomass reaction: 0.000215957 10-Formyltetrahydrofolate + 0.497466 L-Alanine + 0.000215957 S-Adenosyl-L-methionine + 0.286451 L-Arginine + 0.233442 L-Asparagine + 0.233442 L-Aspartate + 52.4155 ATP + 0.00504062 Calcium + 0.00504062 Chloride + 0.000557809 Coenzyme A + 9.68419e-05 Co2+ + 0.129292 CTP + 0.000686609 Cu2+ + 0.0886878 L-Cysteine + 0.0253397 DATP + 0.0261638 DCTP + 0.0261638 DGTP + 0.0253397 DTTP + 0.000215957 Flavin adenine dinucleotide oxidized + 0.00650293 Fe2+ + 0.00756142 Fe3+ + 0.254849 L-Glutamine + 0.254849 L-Glutamate + 0.59329 Glycine + 0.208303 GTP + 47.0666 H2O + 0.0917461 L-Histidine + 0.281354 L-Isoleucine + 0.189029 Potassium + 0.436303 L-Leucine + 0.332324 L-Lysine + 0.148832 L-Methionine + 0.00840103 Magnesium + 0.000215957 5,10-Methylenetetrahydrofolate + 0.000669178 Mn2+ + 9.68419e-05 Menaquinol 8 + 0.00177318 Nicotinamide adenine dinucleotide + 0.000432883 Nicotinamide adenine dinucleotide phosphate + 0.179414 L-Phenylalanine + 0.214074 L-Proline + 0.000215957 Pyridoxal 5'-phosphate + 0.000215957 Riboflavin + 0.208977 L-Serine + 0.004201 Sulfate + 0.000215957 5,6,7,8-Tetrahydrofolate + 0.000215957 Thiamine diphosphate + 0.245675 L-Threonine + 0.0550478 L-Tryptophan + 0.133541 L-Tyrosine + 0.0968419 Undecaprenyl-diphospho-N-acetylmuramoyl-(N-acetylglucosamine)-L-ala-D-glu-meso-2,6-diaminopimeloyl-D-ala-D-ala + 0.139553 UTP + 0.409798 L-Valine + 0.000330231 Zinc => 52.2462 ADP + 52.2462 H+ + 52.242 Phosphate + 0.749462 Diphosphate